Organism: Beta vulgaris subsp. vulgaris
Source: MapMan bin assignment (MapMan store resource 534)

Genes assigned to this bin (4):
bv2_032850_kfho, bv2_032860_rqef, bv8_197700_kkcn, bv8_197720_fpjn

MapMan bin: Cytoskeleton organisation > microfilament network > actin polymerisation > profilin actin nucleation protein
Identifier: 20.2.2.3
Parent bin: Cytoskeleton organisation > microfilament network > actin polymerisation
